Pathway: Aminobenzoate degradation - Pseudomonas protegens Pf-5
KEGG pathway pfl00627
Organism: Pseudomonas protegens Pf-5 (Prokaryotes > Bacteria > other Gammaproteobacteria > Pseudomonas)
The steps and any description are KEGG's general ones. This genome's genes are matched to them by orthology.
Class: Metabolism > Xenobiotics biodegradation and metabolism

[Anthranilate degradation, anthranilate => catechol (module M00637, complete in this genome)]
1) Anthranilate => Catechol. Anthranilate + Oxygen + NADH + H+ <=> Catechol + Ammonia + CO2 + NAD+ (R00823, EC 1.14.12.1). Catalysed by anthranilate 1,2-dioxygenase (deaminating, decarboxylating) large subunit: antA (PFL_0759); anthranilate 1,2-dioxygenase (deaminating, decarboxylating) small subunit: antB (PFL_0758); anthranilate 1,2-dioxygenase reductase component: antC (PFL_0757). Alternatively: Anthranilate + Oxygen + NADPH + H+ <=> Catechol + Ammonia + CO2 + NADP+ (R00825, EC 1.14.12.1). Catalysed by anthranilate 1,2-dioxygenase (deaminating, decarboxylating) large subunit: antA; anthranilate 1,2-dioxygenase (deaminating, decarboxylating) small subunit: antB; anthranilate 1,2-dioxygenase reductase component: antC.

[Further reactions]
- Vanillate => 3,4-Dihydroxybenzoate. Vanillate + Oxygen + NADH + H+ <=> 3,4-Dihydroxybenzoate + NAD+ + H2O + Formaldehyde (R05274, EC 1.14.13.82). Catalysed by vanillate monooxygenase: vanA (PFL_3471); vanillate monooxygenase ferredoxin subunit: vanB (PFL_3472).
- 4-Hydroxyphenylglyoxylate => 4-Hydroxybenzaldehyde. 4-Hydroxyphenylglyoxylate <=> 4-Hydroxybenzaldehyde + CO2 (R02672, EC 4.1.1.7). Catalysed by benzoylformate decarboxylase: mdlC (PFL_3478).
- alpha-Oxo-benzeneacetic acid => Benzaldehyde. alpha-Oxo-benzeneacetic acid <=> Benzaldehyde + CO2 (R01764, EC 4.1.1.7). Catalysed by benzoylformate decarboxylase: mdlC.
- Phenol => 4-Hydroxybenzoate. 4-Hydroxybenzoate <=> Phenol + CO2 (R01238, EC 4.1.1.61). Catalysed by flavin prenyltransferase: PFL_5466.
- Crotonoyl-CoA => (S)-3-Hydroxybutanoyl-CoA. (S)-3-Hydroxybutanoyl-CoA <=> Crotonoyl-CoA + H2O (R03026, EC 4.2.1.17). Catalysed by enoyl-CoA hydratase: fadB1x (PFL_3064).
- Benzonitrile => Benzoate. Benzonitrile + 2 H2O <=> Benzoate + Ammonia (R05591, EC 3.5.5.1). Catalysed by nitrilase: PFL_2909, PFL_3461.
- Benzamide => Benzoate. Benzamide + H2O <=> Benzoate + Ammonia (R05590, EC 3.5.1.4). Catalysed by amidase: PFL_5178, PFL_2778, PFL_3681, PFL_1346.

[Modules complete in this genome]
- Anthranilate degradation, anthranilate => catechol (M00637)
